Organism: Leptonychotes weddellii. Proteins placed by automatic annotation (unreviewed entries).

Sub-pathway: AMP from 3',5'-cyclic AMP
Step 1 of 1: 3',5'-cyclic-AMP phosphodiesterase (EC 3.1.4.53). Genes: PDE4D (A0A2U3X966), LOC102741685 (A0A2U3XXN7), PDE4A (A0A2U3YBN7), LOC102745857 (A0A2U3Z6Z1), PDE4C (A0A7F8PVI5)
  3',5'-cyclic AMP + H2O = AMP + H(+) [RHEA:25277]

Pathway: 3',5'-cyclic AMP degradation (purine metabolism) in Leptonychotes weddellii.
